Organism: Hordeum vulgare
Source: MapMan bin assignment (PLAZA 5.0)

Genes assigned to this bin (2):
- Horvu_MOREX_1H01G193500
- Horvu_MOREX_5H01G736400

MapMan bin: Protein homeostasis > ubiquitin-proteasome system > membrane-associated protein degradation > ER-associated protein degradation (ERAD) > substrate extraction > membrane protein retrotranslocase (DFM1)
Identifier: 19.2.4.2.2.2
Parent bin: Protein homeostasis > ubiquitin-proteasome system > membrane-associated protein degradation > ER-associated protein degradation (ERAD) > substrate extraction
